Pathway: Exopolysaccharide biosynthesis - Megasphaera elsdenii
KEGG pathway med00543
Organism: Megasphaera elsdenii (Prokaryotes > Bacteria > other Bacillota > Megasphaera)
The steps and any description are KEGG's general ones. This genome's genes are matched to them by orthology.
Class: Metabolism > Glycan biosynthesis and metabolism

Genes:
- MELS_1909: putative undecaprenyl-phosphate N-acetylglucosaminyl 1-phosphate transferase [K02851; EC 2.7.8.33, 2.7.8.35]
- MELS_0644: serine O-acetyltransferase [K00640; EC 2.3.1.30]
